3-deoxy-D-manno-octulosonate biosynthesis in Desulfurobacterium atlanticum

Class: Carbohydrate biosynthesis. Proteins placed by automatic annotation (unreviewed entries).

Sub-pathway: 3-deoxy-D-manno-octulosonate from D-ribulose 5-phosphate
Step 2 of 3: 3-deoxy-8-phosphooctulonate synthase (EC 2.5.1.55). Genes: kdsA (SAMN06265340_10672, A0A238Z4R7)
  D-arabinose 5-phosphate + phosphoenolpyruvate + H2O = 3-deoxy-alpha-D-manno-2-octulosonate-8-phosphate + phosphate [RHEA:14053]
